Organism: Chlamydomonas reinhardtii
Source: MapMan bin assignment (MapMan 3, JGI v5.5)

Gluco-, galacto- and mannosidases" (1):
- CHLRE_07g336600v5 (uncharacterized protein)

MapMan bin: "protein > glycosylation > mannosyl-oligosaccharide alpha-1,2-mannosidase;misc
Parent bin: protein > glycosylation
Child terms with annotated genes: "protein > glycosylation > mannosyl-oligosaccharide alpha-1,2-mannosidase;misc > gluco-, galacto- and mannosidases" (1)
